Polypeptide chain elongation in Enterococcus phoeniculicola ATCC BAA-412

Class: Protein biosynthesis. Proteins placed by automatic annotation (unreviewed entries).

Other members. Genes: efp (UC3_01608, R3TS90)
